Protein glycosylation in Apolygus lucorum

Class: Protein modification. Proteins placed by automatic annotation (unreviewed entries).

Member: alpha-1,3-mannosyl-glycoprotein 2-beta-N-acetylglucosaminyltransferase (EC 2.4.1.101). Genes: GE061_001991 (A0A6A4JDR9)
  N(4)-(alpha-D-Man-(1->3)-[alpha-D-Man-(1->3)-[alpha-D-Man-(1->6)]-alpha-D-Man-(1->6)]-beta-D-Man-(1->4)-beta-D-GlcNAc-(1->4)-beta-D-GlcNAc)-L-asparaginyl-[protein] (N-glucan mannose isomer 5A1,2) + UDP-N-acetyl-alpha-D-glucosamine = N(4)-{beta-D-GlcNAc-(1->2)-alpha-D-Man-(1->3)-[alpha-D-Man-(1->3)-[alpha-D-Man-(1->6)]-alpha-D-Man-(1->6)]-beta-D-Man-(1->4)-beta-D-GlcNAc-(1->4)-beta-D-GlcNAc}-L-asparaginyl-[protein] + UDP + H(+) [RHEA:11456]
Member: alpha-1,6-mannosyl-glycoprotein 2-beta-N-acetylglucosaminyltransferase (EC 2.4.1.143). Genes: GE061_006141 (A0A6A4IRM8)
  an N(4)-{beta-D-GlcNAc-(1->2)-alpha-D-Man-(1->3)-[alpha-D-Man-(1->6)]-beta-D-Man-(1->4)-beta-D-GlcNAc-(1->4)-beta-D-GlcNAc}-L-asparaginyl-[protein] + UDP-N-acetyl-alpha-D-glucosamine = N(4)-{beta-D-GlcNAc-(1->2)-alpha-D-Man-(1->3)-[beta-D-GlcNAc-(1->2)-alpha-D-Man-(1->6)]-beta-D-Man-(1->4)-beta-D-GlcNAc-(1->4)-beta-D-GlcNAc}-L-asparaginyl-[protein] + UDP + H(+) [RHEA:12941]
Member: UDP-N-acetylglucosamine--dolichyl-phosphate N-acetylglucosaminephosphotransferase (EC 2.7.8.15). Genes: GE061_013709 (A0A6A4K897)
  a di-trans,poly-cis-dolichyl phosphate + UDP-N-acetyl-alpha-D-glucosamine = an N-acetyl-alpha-D-glucosaminyl-diphospho-di-trans,poly-cis-dolichol + UMP [RHEA:13289]
Member: dolichyldiphosphatase (EC 3.6.1.43). Genes: GE061_005488 (A0A6A4IV50)
  a di-trans,poly-cis-dolichyl diphosphate + H2O = a di-trans,poly-cis-dolichyl phosphate + phosphate + H(+) [RHEA:14385]
Member: dolichyl-phosphate-mannose--protein mannosyltransferase (EC 2.4.1.109). Genes: GE061_002634 (A0A6A4JLB3), GE061_018874 (A0A6A4JX90)
  a di-trans,poly-cis-dolichyl beta-D-mannosyl phosphate + L-seryl-[protein] = 3-O-(alpha-D-mannosyl)-L-seryl-[protein] + a di-trans,poly-cis-dolichyl phosphate + H(+) [RHEA:17377]
  a di-trans,poly-cis-dolichyl beta-D-mannosyl phosphate + L-threonyl-[protein] = 3-O-(alpha-D-mannosyl)-L-threonyl-[protein] + a di-trans,poly-cis-dolichyl phosphate + H(+) [RHEA:53396]
Member: dolichyl-P-Man:Man7GlcNAc2-PP-dolichol alpha-1,6-mannosyltransferase (EC 2.4.1.260). Genes: GE061_016246 (A0A6A4JRZ6)
  an alpha-D-Man-(1->2)-alpha-D-Man-(1->2)-alpha-D-Man-(1->3)-[alpha-D-Man-(1->2)-alpha-D-Man-(1->3)-alpha-D-Man-(1->6)]-beta-D-Man-(1->4)-beta-D-GlcNAc-(1->4)-alpha-D-GlcNAc-diphospho-di-trans,poly-cis-dolichol + a di-trans,poly-cis-dolichyl beta-D-mannosyl phosphate = an alpha-D-Man-(1->2)-alpha-D-Man-(1->2)-alpha-D-Man-(1->3)-[alpha-D-Man-(1->2)-alpha-D-Man-(1->3)-[alpha-D-Man-(1->6)]-alpha-D-Man-(1->6)]-beta-D-Man-(1->4)-beta-D-GlcNAc-(1->4)-alpha-D-GlcNAc-diphospho-di-trans,poly-cis-dolichol + a di-trans,poly-cis-dolichyl phosphate + H(+) [RHEA:29535]
Member. Genes: GE061_001331 (A0A6A4IQZ2), GE061_019409 (A0A6A4JVE2), GE061_012335 (A0A6A4JX50)
  3-O-[beta-D-Xyl-(1->4)-Rib-ol-P-Rib-ol-P-3-beta-D-GalNAc-(1->3)-beta-D-GlcNAc-(1->4)-(O-6-P-alpha-D-Man)]-Thr-[protein] + UDP-alpha-D-glucuronate = 3-O-[beta-D-GlcA-(1->3)-beta-D-Xyl-(1->4)-Rib-ol-P-Rib-ol-P-3-beta-D-GalNAc-(1->3)-beta-D-GlcNAc-(1->4)-(O-6-P-alpha-D-Man)]-Thr-[protein] + UDP + H(+) [RHEA:46860]
Member: polypeptide N-acetylgalactosaminyltransferase (EC 2.4.1.41). Genes: GE061_010670 (A0A6A4ISC5)
  L-threonyl-[protein] + UDP-N-acetyl-alpha-D-galactosamine = a 3-O-[N-acetyl-alpha-D-galactosaminyl]-L-threonyl-[protein] + UDP + H(+) [RHEA:52424]
  L-seryl-[protein] + UDP-N-acetyl-alpha-D-galactosamine = a 3-O-[N-acetyl-alpha-D-galactosaminyl]-L-seryl-[protein] + UDP + H(+) [RHEA:23956]
Member: ditrans,polycis-polyprenyl diphosphate synthase [(2E,6E)-farnesyl diphosphate specific] (EC 2.5.1.87). Genes: GE061_012113 (A0A6A4JCY8)
  n isopentenyl diphosphate + (2E,6E)-farnesyl diphosphate = a di-trans,poly-cis-polyprenyl diphosphate + n diphosphate [RHEA:53008]
Member: dolichyl-phosphate-mannose--protein mannosyltransferase (EC 2.4.1.109). Genes: GE061_000783 (A0A6A4KLV5)
  a di-trans,poly-cis-dolichyl beta-D-mannosyl phosphate + L-threonyl-[protein] = 3-O-(alpha-D-mannosyl)-L-threonyl-[protein] + a di-trans,poly-cis-dolichyl phosphate + H(+) [RHEA:53396]
  a di-trans,poly-cis-dolichyl beta-D-mannosyl phosphate + L-seryl-[protein] = 3-O-(alpha-D-mannosyl)-L-seryl-[protein] + a di-trans,poly-cis-dolichyl phosphate + H(+) [RHEA:17377]
Member: peptide-O-fucosyltransferase (EC 2.4.1.221). Genes: GE061_009338 (A0A6A4KEW4)
  L-seryl-[protein] + GDP-beta-L-fucose = 3-O-(alpha-L-fucosyl)-L-seryl-[protein] + GDP + H(+) [RHEA:63644]
  L-threonyl-[protein] + GDP-beta-L-fucose = 3-O-(alpha-L-fucosyl)-L-threonyl-[protein] + GDP + H(+) [RHEA:70491]
Member: polyprenal reductase (EC 1.3.1.94). Genes: GE061_007328 (A0A6A4J2U1)
  a di-trans,poly-cis-dolichal + NADP(+) = a di-trans,poly-cis-polyprenal + NADPH + H(+) [RHEA:80727]
Other members. Genes: GE061_008381 (A0A6A4J0A2), GE061_003552 (A0A6A4J5J9), GE061_006139 (A0A6A4JCL6), GE061_003548 (A0A6A4JHR8), GE061_011416 (A0A6A4JI90), GE061_001969 (A0A6A4JIU4), GE061_015296 (A0A6A4JPQ1), GE061_016148 (A0A6A4K0S7), GE061_017043 (A0A6A4K1H9)
